Oxidative phosphorylation in Phenylobacterium kunshanense

Class: Energy metabolism. Proteins placed by automatic annotation (unreviewed entries).

Member: cytochrome-c oxidase (EC 7.1.1.9). Genes: ccoN (DJ019_18270, A0A328B5X9), ctaD (DJ019_14145, A0A328BEN1)
  4 Fe(II)-[cytochrome c] + O2 + 8 H(+)(in) = 4 Fe(III)-[cytochrome c] + 2 H2O + 4 H(+)(out) [RHEA:11436]
Other members. Genes: ccoP (DJ019_18255, A0A328B7H0)
